Organism: Vibrio proteolyticus NBRC 13287. Proteins placed by automatic annotation (unreviewed entries).

Member: UDP-N-acetylglucosamine diphosphorylase (EC 2.7.7.23); glucosamine-1-phosphate N-acetyltransferase (EC 2.3.1.157). Genes: glmU (VPR01S_22_00710, U3A5U6)
  N-acetyl-alpha-D-glucosamine 1-phosphate + UTP + H(+) = UDP-N-acetyl-alpha-D-glucosamine + diphosphate [RHEA:13509]
  alpha-D-glucosamine 1-phosphate + acetyl-CoA = N-acetyl-alpha-D-glucosamine 1-phosphate + CoA + H(+) [RHEA:13725]
Member: UDP-3-O-(3-hydroxymyristoyl)glucosamine N-acyltransferase (EC 2.3.1.191). Genes: lpxD (VPR01S_10_00600, U3BDR1)
  a UDP-3-O-[(3R)-3-hydroxyacyl]-alpha-D-glucosamine + a (3R)-hydroxyacyl-[ACP] = a UDP-2-N,3-O-bis[(3R)-3-hydroxyacyl]-alpha-D-glucosamine + holo-[ACP] + H(+) [RHEA:53836]
Member: lipid-A-disaccharide synthase (EC 2.4.1.182). Genes: lpxB (VPR01S_10_00570, U2ZJE9)
  a lipid X + a UDP-2-N,3-O-bis[(3R)-3-hydroxyacyl]-alpha-D-glucosamine = a lipid A disaccharide + UDP + H(+) [RHEA:67828]

Pathway: LPS lipid A biosynthesis (bacterial outer membrane biogenesis) in Vibrio proteolyticus NBRC 13287.
